Coenzyme A biosynthesis in Melghirimyces profundicolus

Class: Cofactor biosynthesis. Proteins placed by automatic annotation (unreviewed entries).

Sub-pathway: CoA from (R)-pantothenate
Step 1 of 5: pantothenate kinase (EC 2.7.1.33). Genes: coaX (C8P63_12056, A0A2T6BGS3), coaA (C8P63_10615, A0A2T6C0B0)
  (R)-pantothenate + ATP = (R)-4'-phosphopantothenate + ADP + H(+) [RHEA:16373]
Step 3 of 5: phosphopantothenoylcysteine decarboxylase (EC 4.1.1.36); phosphopantothenate--cysteine ligase (CTP) (EC 6.3.2.5). Genes: coaBC (C8P63_10710, A0A2T6BYU4)
  N-[(R)-4-phosphopantothenoyl]-L-cysteine + H(+) = (R)-4'-phosphopantetheine + CO2 [RHEA:16793]
  (R)-4'-phosphopantothenate + L-cysteine + CTP = N-[(R)-4-phosphopantothenoyl]-L-cysteine + CMP + diphosphate + H(+) [RHEA:19397]
Step 4 of 5: pantetheine-phosphate adenylyltransferase (EC 2.7.7.3). Genes: coaD (C8P63_10738, A0A2T6BYU8)
  (R)-4'-phosphopantetheine + ATP + H(+) = 3'-dephospho-CoA + diphosphate [RHEA:19801]
Step 5 of 5: dephospho-CoA kinase (EC 2.7.1.24). Genes: coaE (C8P63_10439, A0A2T6C4H3)
  3'-dephospho-CoA + ATP = ADP + CoA + H(+) [RHEA:18245]
